# Ribosome biogenesis in eukaryotes - Amphiura filiformis
KEGG pathway afil03008
Organism: Amphiura filiformis (Eukaryotes > Animals > other Deuterostomes > Echinoderms)
Derived from the reference map by orthology, which does not show that the pathway is active here.
Only part of this genome's gene assignments is listed here.
Class: Genetic Information Processing > Translation

Genes:
140139096: ribonucleases P/MRP protein subunit POP1-like [K01164; EC 3.1.26.5]
140144749: LOW QUALITY PROTEIN: ribonucleases P/MRP protein subunit POP1-like [K01164; EC 3.1.26.5]
140136679: small subunit ribosomal RNA [K01979]
140136691: 5.8S ribosomal RNA [K01986]
140136138: casein kinase II subunit alpha isoform X1 [K03097; EC 2.7.11.1]
140138015: casein kinase II subunit beta isoform X1 [K03115]
140136094: eukaryotic translation initiation factor 6 [K03264]
140159238: ribonuclease P/MRP protein subunit POP5-like [K03537; EC 3.1.26.5]
140136339: ribonuclease P protein subunit p29-like [K03538; EC 3.1.26.5]
140136497: ribonuclease P protein subunit p30-like [K03539; EC 3.1.26.5]
140136817: uncharacterized protein [K03685; EC 3.1.26.3]
140142841: LOW QUALITY PROTEIN: GTP-binding protein 4-like [K06943]
140139794: serine/threonine-protein kinase RIO1-like [K07178; EC 2.7.11.1]
140159226: uncharacterized protein [K07179; EC 2.7.11.1]
140158617: 60S ribosomal export protein NMD3-like [K07562]
140140145: GTP-binding nuclear protein Ran-like [K07936]
140150890: LOW QUALITY PROTEIN: GTP-binding nuclear protein Ran-like [K07936]
140145852: RNA 3'-terminal phosphate cyclase-like protein [K11108]
140171581: LOW QUALITY PROTEIN: uncharacterized protein [K11128]
140154910: H/ACA ribonucleoprotein complex subunit 2-like protein [K11129]
140155694: H/ACA ribonucleoprotein complex subunit DKC1-like [K11131; EC 5.4.99.-]
140135418: RNA-binding protein NOB1-like [K11883]
140135692: RNA-binding protein NOB1-like [K11883]
140157344: 5'-3' exoribonuclease 1-like [K12618; EC 3.1.13.-]
140145814: 5'-3' exoribonuclease 2-like [K12619; EC 3.1.13.-]
140151538: NHP2-like protein 1 [K12845]
140135657: probable oligoribonuclease isoform X1 [K13288; EC 3.1.-.-]
140152992: nuclear RNA export factor 1-like [K14284]
140160835: NTF2-related export protein 2-like [K14285]
140145834: LOW QUALITY PROTEIN: exportin-1-like [K14290]
140145837: exportin-1-like [K14290]
140136666: small nucleolar RNA U3 [K14483]
140140173: small nucleolar RNA U3 [K14483]
140145530: small nucleolar RNA U3 [K14483]
140146891: small nucleolar RNA U3 [K14483]
140146892: small nucleolar RNA U3 [K14483]
140146893: small nucleolar RNA U3 [K14483]
140146894: small nucleolar RNA U3 [K14483]
140146895: small nucleolar RNA U3 [K14483]
140149434: small nucleolar RNA U3 [K14483]
140149435: small nucleolar RNA U3 [K14483]
140149436: small nucleolar RNA U3 [K14483]
140149437: small nucleolar RNA U3 [K14483]
140149438: small nucleolar RNA U3 [K14483]
140149439: small nucleolar RNA U3 [K14483]
140149441: small nucleolar RNA U3 [K14483]
140151589: small nucleolar RNA U3 [K14483]
140151590: small nucleolar RNA U3 [K14483]
140151593: small nucleolar RNA U3 [K14483]
140151594: small nucleolar RNA U3 [K14483]
140151595: small nucleolar RNA U3 [K14483]
140158068: small nucleolar RNA U3 [K14483]
140163346: small nucleolar RNA U3 [K14483]
140152570: RNA cytidine acetyltransferase-like [K14521; EC 2.3.1.-]
140139996: ribonuclease P protein subunit p38-like [K14523; EC 3.1.26.5]
140162606: ribonuclease P protein subunit p25-like protein [K14525; EC 3.1.26.5]
140152136: ribonuclease P protein subunit p20-like [K14527; EC 3.1.26.5]
140139023: uncharacterized protein [K14530; EC 3.1.26.5]
140152048: uncharacterized protein [K14530; EC 3.1.26.5]
140160811: uncharacterized protein [K14530; EC 3.1.26.5]
140161726: uncharacterized protein [K14530; EC 3.1.26.5]
140172395: ribonuclease P protein subunit p40-like [K14530; EC 3.1.26.5]
140153292: LOW QUALITY PROTEIN: elongation factor-like GTPase 1 [K14536; EC 3.6.5.-]
140166180: LOW QUALITY PROTEIN: uncharacterized protein [K14537]
140171810: LOW QUALITY PROTEIN: guanine nucleotide-binding protein-like 3 homolog [K14538]
140143485: large subunit GTPase 1 homolog [K14539; EC 3.6.1.-]
140156977: large subunit GTPase 1 homolog [K14539; EC 3.6.1.-]
140171209: nucleolar protein 6-like [K14544]
140160912: ribosomal RNA-processing protein 7 homolog A-like [K14545]
140153691: WD repeat-containing protein 43-like [K14546]
140136322: U3 small nucleolar RNA-associated protein 4 homolog [K14548]
140171350: U3 small nucleolar RNA-associated protein 15 homolog [K14549]
140148254: HEAT repeat-containing protein 1-like [K14550]
140151020: WD repeat-containing protein 75-like [K14552]
140161076: U3 small nucleolar RNA-associated protein 18 homolog [K14553]
140169470: WD repeat-containing protein 36-like [K14554]
140164945: transducin beta-like protein 3 [K14555]
140156800: WD repeat-containing protein 3-like [K14556]
140164671: U3 small nucleolar RNA-associated protein 6 homolog [K14557]
140160745: LOW QUALITY PROTEIN: periodic tryptophan protein 2 homolog [K14558]
140171947: U3 small nucleolar ribonucleoprotein protein MPP10-like isoform X1 [K14559]
140137619: U3 small nucleolar ribonucleoprotein protein IMP3-like [K14560]
140148354: U3 small nucleolar ribonucleoprotein protein IMP4-like [K14561]
140169697: rRNA 2'-O-methyltransferase fibrillarin-like [K14563; EC 2.1.1.-]
140148161: nucleolar protein 56-like [K14564]
140155781: nucleolar protein 58-like [K14565]
140153680: rRNA-processing protein FCF1 homolog [K14566]
140156642: LOW QUALITY PROTEIN: U3 small nucleolar RNA-associated protein 14 homolog A-like [K14567]
140156674: LOW QUALITY PROTEIN: U3 small nucleolar RNA-associated protein 14 homolog A-like [K14567]
140164294: ribosomal RNA small subunit methyltransferase NEP1-like [K14568; EC 2.1.1.260]
140160601: ribosome biogenesis protein BMS1 homolog [K14569]
140144194: uncharacterized protein [K14570; EC 3.1.-.-]
140164329: RNA exonuclease 5-like [K14570; EC 3.1.-.-]
140153150: nuclear valosin-containing protein-like [K14571]
140156540: LOW QUALITY PROTEIN: midasin-like [K14572]
140157609: midasin-like [K14572]
140165939: LOW QUALITY PROTEIN: RNA-binding protein 28-like [K14573]
140146802: ribosome maturation protein SBDS-like [K14574]
140161061: LOW QUALITY PROTEIN: ATPase family gene 2 protein homolog A-like [K14575]
140158644: LOW QUALITY PROTEIN: adenylate kinase isoenzyme 6-like [K18532; EC 2.7.4.3]
